AGORA2 Alloiococcus otitis ATCC 51267: Cell wall biosynthesis
Organism: Alloiococcus otitis ATCC 51267
48 reactions and 16 genes.

1. CDP-glycerol polyglycerophosphate glycerophosphotransferase (CDPGLYCGPT)
   N-Acetyl-beta-D-mannosaminyl-1,4-N-acetyl-D- glucosaminyldiphosphoundecaprenol + 45 CDPglycerol <-> 45 CMP + 45 H+ + Prenol-45n teichoic acid  (cytosol)

2. D-alanine-polyphosphoribitol ligase (ALAPGPL)
   45 D-alanine + 45 ATP + Prenol-45n teichoic acid -> 45 AMP + 45 H2O + 45 Diphosphate + Prenol-45n teichoic acid-alanine substituted  (cytosol)

3. Teichoic acid D-alanine substituted export (TECAAE)
   Peptidoglycan polymer (n-1 subunits) + Prenol-45n teichoic acid-alanine substituted <-> glycerol teichoic acid (n=45), linked, D-ala substituted + Undecaprenyl phosphate  (cytosol)

4. UDP-N-acetylglucosamine:undecaprenylphosphate N-acetylglucosamine -1-phosphate transferase (ACGAMT), EC 2.7.8.33
   UDP-N-acetyl-alpha-D-glucosamine(2-) + Undecaprenyl phosphate -> UMP + Undecaprenyl diphospho N-acetyl-glucosamine  (cytosol)
   Genes: HMPREF9698_RS07525

5. Minor teichoic acid synthesis (n=30) (TECA4S)
   H2O + 30 UDP-N-acetyl-D-galactosamine(2-) + 30 UDPglucose <-> minor teichoic acid (acetylgalactosamine glucose phosphate, n=30) + 30 UDP + 30 UMP  (cytosol)

6. teichuronic acid n=45 unlinked GalNAc-GlcA repeated (TEICH45)
   45 UDP-N-acetyl-D-galactosamine(2-) + 45 UDP-D-glucuronate <-> 45 H+ + teichuronic acid (GlcA + GalNac, 45 repeating unit) + 45 UDP + 45 UMP  (cytosol)
   Genes: unknown genes and HMPREF9698_RS07530 and unknown genes

7. phospho-N-acetylmuramoyl-pentapeptide-transferase (gamma-glutamate) (PAPPT2), EC 2.7.8.13
   UDP-N-acetylmuramoyl-L-alanyl-gamma-D-glutamyl-L-lysyl-D-alanyl-D-alanine + Undecaprenyl phosphate -> Undecaprenyl-diphospho-N-acetylmuramoyl-L-alanyl-gamma-D-glutamyl-L-lysyl-D-alanyl-D-alanine + UMP  (cytosol)
   Genes: HMPREF9698_RS00635

8. UDP-N-acetylglucosamine-N-acetylmuramyl-(pentapeptide)pyrophosphoryl-undecaprenol N-acetylglucosamine transferase (UAGPT2), EC 2.4.1.227
   Undecaprenyl-diphospho-N-acetylmuramoyl-L-alanyl-gamma-D-glutamyl-L-lysyl-D-alanyl-D-alanine + UDP-N-acetyl-alpha-D-glucosamine(2-) -> H+ + Undecaprenyl-diphospho-N-acetylmuramoyl-(N-acetylglucosamine)-L-alanyl-gamma-D-glutamyl-L-lysyl-D-alanyl-D-alanine + UDP  (cytosol)
   Genes: HMPREF9698_RS00645

9. phospho-N-acetylmuramoyl-pentapeptide-transferase (meso-2,6-diaminopimelate) (PAPPT3), EC 2.7.8.13
   Undecaprenyl phosphate + UDP-N-acetylmuramoyl-L-alanyl-D-glutamyl-meso-2,6-diaminopimeloyl-D-alanyl-D-alanine -> Undecaprenyl-diphospho-N-acetylmuramoyl-L-alanyl-D-glutamyl-meso-2,6-diaminopimeloyl-D-alanyl-D-alanine + UMP  (cytosol)
   Genes: HMPREF9698_RS00635

10. UDP-N-acetylglucosamine-N-acetylmuramyl-(pentapeptide)pyrophosphoryl-undecaprenol N-acetylglucosamine transferase (UAGPT3), EC 2.4.1.227
   UDP-N-acetyl-alpha-D-glucosamine(2-) + Undecaprenyl-diphospho-N-acetylmuramoyl-L-alanyl-D-glutamyl-meso-2,6-diaminopimeloyl-D-alanyl-D-alanine -> H+ + Undecaprenyl-diphospho-N-acetylmuramoyl-(N-acetylglucosamine)-L-ala-D-glu-meso-2,6-diaminopimeloyl-D-ala-D-ala + UDP  (cytosol)
   Genes: HMPREF9698_RS00645

11. Peptidoglycan subunit synthesis (PEPGLY)
   Peptidoglycan polymer (n-1 subunits) + H+ + Undecaprenyl-diphospho-N-acetylmuramoyl-(N-acetylglucosamine)-L-ala-D-glu-meso-2,6-diaminopimeloyl-D-ala-D-ala -> Peptidoglycan polymer (n subunits) + CO2 + Undecaprenyl diphosphate  (cytosol)
   Genes: HMPREF9698_RS00220 or HMPREF9698_RS02430 or HMPREF9698_RS07130

12. undecaprenyl-diphosphatase (UDCPDP), EC 3.6.1.27
   H2O + Undecaprenyl diphosphate -> H+ + phosphate + Undecaprenyl phosphate  (cytosol)
   Genes: HMPREF9698_RS05390

13. Teichoic acid glucose substituted export (TECAGE)
   Peptidoglycan polymer (n-1 subunits) + Prenol-45n teichoic acid-glucose substituted <-> glycerol teichoic acid (n=45), linked, glucose substituted + Undecaprenyl phosphate  (cytosol)

14. Teichoic acid unsubstituted export (TECAUE)
   Peptidoglycan polymer (n-1 subunits) + Prenol-45n teichoic acid <-> glycerol teichoic acid (n=45), linked, unsubstituted + Undecaprenyl phosphate  (cytosol)

15. Polyglycerol-phosphate alpha-glucosyltransferase (PGPGT)
   Prenol-45n teichoic acid + 45 UDPglucose <-> 45 H+ + Prenol-45n teichoic acid-glucose substituted + 45 UDP  (cytosol)

16. glucosamine-1-phosphate N-acetyltransferase (G1PACT), EC 2.3.1.157
   Acetyl-CoA + D-Glucosamine 1-phosphate -> N-Acetyl-D-glucosamine 1-phosphate + CoA + H+  (cytosol)
   Genes: HMPREF9698_RS08050 and HMPREF9698_RS08050

17. Hexadecanoyl(palmitoyl)-glycerol-3-phosphate O-acyltransferase (HDG3PACT)
   Glycerol 3-phosphate + fa6coa,Iso-C16:0 CoA Isohexadecanoyl-CoA <-> 1-hexadecanoyl-sn-glycerol 3-phosphate + CoA  (cytosol)
   Genes: HMPREF9698_RS02215 and HMPREF9698_RS01325

18. isoheptadecanoyl-UDP-glucosyltransferase (monoglucosyl) (IHDUDPMG)
   1,2-Diisoheptadecanoyl-sn-glycerol + UDPglucose <-> H+ + Monoglucosyl-1,2 diisoheptadecanoylglycerol + UDP  (cytosol)

19. isoheptadecanoyl-UDP-glucosyltransferase (diglucosyl) (IHDUDPG)
   Monoglucosyl-1,2 diisoheptadecanoylglycerol + UDPglucose <-> Diglucosyl-1,2 diisoheptadecanoylglycerol + H+ + UDP  (cytosol)

20. isoheptadecanoyl-lipoteichoic acid synthesis (n=24), linked, unsubstituted (TECA1SI17), EC 2.7.8.12
   24 CDPglycerol + Diglucosyl-1,2 diisoheptadecanoylglycerol <-> 24 CMP + 24 H+ + Isoheptadecanoyllipoteichoic acid (n=24), linked, unsubstituted  (cytosol)

21. Isoheptadecanoyl-lipoteichoic acid synthesis n=24 linked glucose substituted (TECA2SI17)
   Isoheptadecanoyllipoteichoic acid (n=24), linked, unsubstituted + 24 UDPglucose <-> 24 H+ + Isoheptadecanoyllipoteichoic acid (n=24), linked, glucose substituted + 24 UDP  (cytosol)

22. Isoheptadecanoyl-lipoteichoic acid synthesis n=24 unlinked D-alanine substituted (TECA3SI17)
   24 D-alanine + 24 ATP + Isoheptadecanoyllipoteichoic acid (n=24), linked, unsubstituted -> 24 AMP + 24 H2O + Isoheptadecanoyllipoteichoic acid (n=24), linked, D-alanine substituted + 24 Diphosphate  (cytosol)

23. isoheptadecanoyl-lipoteichoic acid synthesis (n=24), linked, N-acetylglucosamine substituted (TECA5SI17), EC 2.7.8.-
   Isoheptadecanoyllipoteichoic acid (n=24), linked, unsubstituted + 24 UDP-N-acetyl-alpha-D-glucosamine(2-) <-> 24 H+ + Isoheptadecanoyllipoteichoic acid (n=24), linked, N-acetyl-D-glucosamine + 24 UDP  (cytosol)
   Genes: HMPREF9698_RS07525

24. phosphoglucosamine mutase (PGAMT), EC 5.4.2.10
   D-Glucosamine 1-phosphate <-> D-Glucosamine 6-phosphate  (cytosol)
   Genes: HMPREF9698_RS06260

25. Stearoyl-glycerol-3-phosphate O-acyltransferase (SGAT)
   Glycerol 3-phosphate + Stearoyl-CoA (n-C18:0CoA) -> 1-octadecanoyl-sn-glycerol 3-phosphate + CoA  (cytosol)
   Genes: HMPREF9698_RS02215 and HMPREF9698_RS01325

26. Stearoyl-UDP-glucosyltransferase monoglucosyl (SUDPMGT)
   1,2-Diacyl-sn-glycerol (dioctadecanoyl, n-C18:0) + UDPglucose -> H+ + Monoglucosyl-1,2 distearoylglycerol + UDP  (cytosol)

27. Stearoyl-UDP-glucosyltransferase diglucosyl (SUDPDGT)
   Monoglucosyl-1,2 distearoylglycerol + UDPglucose -> Diglucosyl-1,2 distearoylglycerol + H+ + UDP  (cytosol)

28. stearoyl-lipoteichoic acid synthesis (n=24), linked, unsubstituted (TECA1S180), EC 2.7.8.12
   24 CDPglycerol + Diglucosyl-1,2 distearoylglycerol <-> 24 CMP + 24 H+ + Stearoyllipoteichoic acid (n=24), linked, unsubstituted  (cytosol)

29. Stearoyl-lipoteichoic acsd synthesis n=24 linked glucose substituted (TECA2S180)
   Stearoyllipoteichoic acid (n=24), linked, unsubstituted + 24 UDPglucose <-> 24 H+ + Stearoyllipoteichoic acid (n=24), linked, glucose substituted + 24 UDP  (cytosol)

30. Stearoyl-lipoteichoic acid synthesis n=24 unlinked D-alanine substituted (TECA3S180)
   24 D-alanine + 24 ATP + Stearoyllipoteichoic acid (n=24), linked, unsubstituted -> 24 AMP + 24 H2O + 24 Diphosphate + Stearoyllipoteichoic acid (n=24), linked, D-alanine substituted  (cytosol)

31. stearoyl-lipoteichoic acid synthesis (n=24), linked, N-acetylglucosamine substituted (TECA5S180), EC 2.7.8.-
   Stearoyllipoteichoic acid (n=24), linked, unsubstituted + 24 UDP-N-acetyl-alpha-D-glucosamine(2-) <-> 24 H+ + Stearoyllipoteichoic acid (n=24), linked, N-acetyl-D-glucosamine + 24 UDP  (cytosol)
   Genes: HMPREF9698_RS07525

32. Tetradecanoyl-CoA(myristoyl)-glycerol-3-phosphate O-acyltransferase (TDG3PACT)
   Glycerol 3-phosphate + Tetradecanoyl-CoA (n-C14:0CoA) <-> 1-tetradecanoyl-sn-glycerol 3-phosphate + CoA  (cytosol)
   Genes: HMPREF9698_RS01325 and HMPREF9698_RS02215

33. anteisoheptadecanoyl-lipoteichoic acid synthesis (n=24), linked, unsubstituted (TECA1SAI17), EC 2.7.8.12
   24 CDPglycerol + Diglucosyl-1,2 dianteisoheptadecanoylglycerol <-> Anteisoheptadecanoyllipoteichoic acid (n=24), linked, unsubstituted + 24 CMP + 24 H+  (cytosol)

34. Anteisoheptadecanoyl-lipoteichoic acid synthesis n=24 linked glucose substituted (TECA2SAI17)
   Anteisoheptadecanoyllipoteichoic acid (n=24), linked, unsubstituted + 24 UDPglucose <-> Anteisoheptadecanoyllipoteichoic acid (n=24), linked, glucose substituted + 24 H+ + 24 UDP  (cytosol)

35. Anteisoheptadecanoyl-lipoteichoic acid synthesis n=24 unlinked D-alanine substituted (TECA3SAI17)
   Anteisoheptadecanoyllipoteichoic acid (n=24), linked, unsubstituted + 24 D-alanine + 24 ATP -> Anteisoheptadecanoyllipoteichoic acid (n=24), linked, D-alanine substituted + 24 AMP + 24 H2O + 24 Diphosphate  (cytosol)

36. anteisoheptadecanoyl-lipoteichoic acid synthesis (n=24), linked, N-acetylglucosamine substituted (TECA5SAI17), EC 2.7.8.-
   Anteisoheptadecanoyllipoteichoic acid (n=24), linked, unsubstituted + 24 UDP-N-acetyl-alpha-D-glucosamine(2-) <-> Anteisoheptadecanoyllipoteichoic acid (n=24), linked, N-acetyl-D-glucosamine + 24 H+ + 24 UDP  (cytosol)
   Genes: HMPREF9698_RS07525

37. myristoyl-lipoteichoic acid synthesis (n=24), linked, N-acetylglucosamine substituted (TECA5S140), EC 2.7.8.-
   Myristoyllipoteichoic acid (n=24), linked, unsubstituted + 24 UDP-N-acetyl-alpha-D-glucosamine(2-) <-> 24 H+ + Myristoyllipoteichoic acid (n=24), linked, N-acetyl-D-glucosamine + 24 UDP  (cytosol)
   Genes: HMPREF9698_RS07525

38. palmitoyl-lipoteichoic acid synthesis (n=24), linked, N-acetylglucosamine substituted (TECA5S160), EC 2.7.8.-
   Palmitoyllipoteichoic acid (n=24), linked, unsubstituted + 24 UDP-N-acetyl-alpha-D-glucosamine(2-) <-> 24 H+ + Palmitoyllipoteichoic acid (n=24), linked, N-acetyl-D-glucosamine + 24 UDP  (cytosol)
   Genes: HMPREF9698_RS07525

39. anteisopentadecanoyl-lipoteichoic acid synthesis (n=24), linked, N-acetylglucosamine substituted (TECA5SAI15), EC 2.7.8.-
   Anteisopentadecanoyllipoteichoic acid (n=24), linked, unsubstituted + 24 UDP-N-acetyl-alpha-D-glucosamine(2-) <-> Anteisopentadecanoyllipoteichoic acid (n=24), linked, N-acetyl-D-glucosamine + 24 H+ + 24 UDP  (cytosol)
   Genes: HMPREF9698_RS07525

40. isotetradecanoyl-lipoteichoic acid synthesis (n=24), linked, N-acetylglucosamine substituted (TECA5SI14), EC 2.7.8.-
   Isotetradecanoyllipoteichoic acid (n=24), linked, unsubstituted + 24 UDP-N-acetyl-alpha-D-glucosamine(2-) <-> 24 H+ + Isotetradecanoyllipoteichoic acid (n=24), linked, N-acetyl-D-glucosamine + 24 UDP  (cytosol)
   Genes: HMPREF9698_RS07525

41. isopentadecanoyl-lipoteichoic acid synthesis (n=24), linked, N-acetylglucosamine substituted (TECA5SI15), EC 2.7.8.-
   Isopentadecanoyllipoteichoic acid (n=24), linked, unsubstituted + 24 UDP-N-acetyl-alpha-D-glucosamine(2-) <-> 24 H+ + Isopentadecanoyllipoteichoic acid (n=24), linked, N-acetyl-D-glucosamine + 24 UDP  (cytosol)
   Genes: HMPREF9698_RS07525

42. isohexadecanoyl-lipoteichoic acid synthesis (n=24), linked, N-acetylglucosamine substituted (TECA5SI16), EC 2.7.8.-
   Isohexadecanoyllipoteichoic acid (n=24), linked, unsubstituted + 24 UDP-N-acetyl-alpha-D-glucosamine(2-) <-> 24 H+ + Isohexadecanoyllipoteichoic acid (n=24), linked, N-acetyl-D-glucosamine + 24 UDP  (cytosol)
   Genes: HMPREF9698_RS07525

43. UDP-N-acetylenolpyruvoylglucosamine reductase (UAPGR), EC 1.1.1.158
   H+ + NADPH + UDP-N-acetyl-3-O-(1-carboxyvinyl)-D-glucosamine -> NADP+ + UDP-N-acetylmuramate  (cytosol)
   Genes: HMPREF9698_RS06415

44. UDP-N-acetylmuramoyl-L-alanine synthetase (UAMAS), EC 6.3.2.8
   L-alanine + ATP + UDP-N-acetylmuramate -> ADP + H+ + phosphate + UDP-N-acetylmuramoyl-L-alanine  (cytosol)
   Genes: HMPREF9698_RS00315

45. UDP-N-acetylmuramoyl-L-alanyl-D-glutamate synthetase (UAMAGS), EC 6.3.2.9
   ATP + D-Glutamate + UDP-N-acetylmuramoyl-L-alanine -> ADP + H+ + phosphate + UDP-N-acetylmuramoyl-L-alanyl-D-glutamate  (cytosol)
   Genes: HMPREF9698_RS00640

46. UDP-N-acetylmuramoyl-L-alanyl-D-glutamyl-meso-2,6-diaminopimelate synthetase (UAAGDS), EC 6.3.2.13
   meso-2,6-Diaminoheptanedioate + ATP + UDP-N-acetylmuramoyl-L-alanyl-D-glutamate -> ADP + H+ + phosphate + UDP-N-acetylmuramoyl-L-alanyl-D-gamma-glutamyl-meso-2,6-diaminopimelate  (cytosol)

47. UDP-N-acetylmuramoyl-L-alanyl-D-glutamyl-meso-2,6-diaminopimeloyl-D-alanyl-D-alanine synthetase (UGMDDS), EC 6.3.2.15
   D-Alanyl-D-alanine + ATP + UDP-N-acetylmuramoyl-L-alanyl-D-gamma-glutamyl-meso-2,6-diaminopimelate -> ADP + H+ + phosphate + UDP-N-acetylmuramoyl-L-alanyl-D-glutamyl-meso-2,6-diaminopimeloyl-D-alanyl-D-alanine  (cytosol)

48. Undecaprenyl diphosphate synthase (UDCPDPS), EC 2.5.1.31
   Farnesyl diphosphate + 8 Isopentenyl diphosphate -> 8 Diphosphate + Undecaprenyl diphosphate  (cytosol)
   Genes: HMPREF9698_RS01620